Alanine, aspartate and glutamate metabolism - Entomomonas sp. E2T0
KEGG pathway ento00250
Organism: Entomomonas sp. E2T0 (Prokaryotes > Bacteria > other Gammaproteobacteria > Entomomonas)
Projected from a reference pathway through KEGG orthologs, so not all of it need apply to this organism.
Only part of this genome's gene assignments is listed here.
Class: Metabolism > Amino acid metabolism

Reactions:
* 4-Aminobutanoate <=> Succinate semialdehyde. 4-Aminobutanoate + 2-Oxoglutarate <=> Succinate semialdehyde + L-Glutamate (R01648, EC 2.6.1.19). Catalysed by 4-aminobutyrate aminotransferase / (S)-3-amino-2-methylpropionate transaminase / 5-aminovalerate transaminase: MTZ49_12110; 5-aminovalerate/4-aminobutyrate aminotransferase: gabT (MTZ49_14895).
* L-Glutamate <=> Ammonia + 2-Oxoglutarate. L-Glutamate + NAD+ + H2O <=> 2-Oxoglutarate + Ammonia + NADH + H+ (R00243, EC 1.4.1.2). Catalysed by glutamate dehydrogenase: MTZ49_00820.
* L-Glutamate <=> Ammonia + 2-Oxoglutarate. L-Glutamate + NADP+ + H2O <=> 2-Oxoglutarate + Ammonia + NADPH + H+ (R00248, EC 1.4.1.13). Catalysed by glutamate synthase (NADPH) large chain: gltB (MTZ49_02600); glutamate synthase (NADPH) small chain: MTZ49_02605.
* L-Glutamine + 2-Oxoglutarate => L-Glutamate. 2 L-Glutamate + NADP+ <=> L-Glutamine + 2-Oxoglutarate + NADPH + H+ (R00114, EC 1.4.1.13). Catalysed by glutamate synthase (NADPH) large chain: gltB; glutamate synthase (NADPH) small chain: MTZ49_02605.
* L-Glutamine => Ammonia + L-Glutamate. L-Glutamine + H2O <=> L-Glutamate + Ammonia (R00256, EC 3.5.1.2, 6.3.5.5). Catalysed by glutaminase: glsA (MTZ49_01720); carbamoyl-phosphate synthase large subunit: carB (MTZ49_08180); carbamoyl-phosphate synthase small subunit: carA (MTZ49_08170).
* L-Glutamine => Carbamoyl phosphate. 2 ATP + L-Glutamine + HCO3- + H2O <=> 2 ADP + Orthophosphate + L-Glutamate + Carbamoyl phosphate (R00575, EC 6.3.5.5). Catalysed by carbamoyl-phosphate synthase large subunit: carB; carbamoyl-phosphate synthase small subunit: carA.
* L-Glutamine => D-Glucosamine 6-phosphate. L-Glutamine + D-Fructose 6-phosphate <=> L-Glutamate + D-Glucosamine 6-phosphate (R00768, EC 2.6.1.16). Catalysed by glutamine---fructose-6-phosphate transaminase (isomerizing): glmS (MTZ49_00845).
* L-Glutamine => 5-Phosphoribosylamine. 5-Phosphoribosylamine + Diphosphate + L-Glutamate <=> L-Glutamine + 5-Phospho-alpha-D-ribose 1-diphosphate + H2O (R01072, EC 2.4.2.14). Catalysed by amidophosphoribosyltransferase: purF (MTZ49_14540).
* (S)-1-Pyrroline-5-carboxylate <=> L-Glutamate. (S)-1-Pyrroline-5-carboxylate + NAD+ + 2 H2O <=> L-Glutamate + NADH + H+ (R00707, EC 1.2.1.88). Catalysed by RHH-type transcriptional regulator, proline utilization regulon repressor / proline dehydrogenase / delta 1-pyrroline-5-carboxylate dehydrogenase: putA (MTZ49_12370).
* (S)-1-Pyrroline-5-carboxylate <=> L-Glutamate. (S)-1-Pyrroline-5-carboxylate + NADP+ + 2 H2O <=> L-Glutamate + NADPH + H+ (R00708, EC 1.2.1.88). Catalysed by RHH-type transcriptional regulator, proline utilization regulon repressor / proline dehydrogenase / delta 1-pyrroline-5-carboxylate dehydrogenase: putA.
* L-Aspartate => Fumarate. L-Aspartate <=> Fumarate + Ammonia (R00490, EC 4.3.1.1). Catalysed by aspartate ammonia-lyase: aspA (MTZ49_03370).
* L-Aspartate <=> L-Asparagine. ATP + L-Aspartate + L-Glutamine + H2O <=> AMP + Diphosphate + L-Asparagine + L-Glutamate (R00578, EC 6.3.5.4). Catalysed by asparagine synthase (glutamine-hydrolysing): asnB (MTZ49_09455).
* N6-(1,2-Dicarboxyethyl)-AMP => Fumarate. N6-(1,2-Dicarboxyethyl)-AMP <=> Fumarate + AMP (R01083, EC 4.3.2.2). Catalysed by adenylosuccinate lyase: purB (MTZ49_10175).
* N-(L-Arginino)succinate => Fumarate. N-(L-Arginino)succinate <=> Fumarate + L-Arginine (R01086, EC 4.3.2.1). Catalysed by argininosuccinate lyase: argH (MTZ49_02045).
